# Penoscrotal Transposition

Organism: Mus musculus
Source: Rat Genome Database disease ontology annotations
Evidence codes: ISO sequence orthology

Genes annotated directly (1):
- Mid1 (midline 1): ISO from ClinVar PMID:25741868

Identifier: DOID:9007764
Synonyms: Congenital transposition of the penis; Prepenile scrotum
Parent terms: is a urethral disease; is a Multiple Abnormalities
